Organism: Streptomyces piniterrae. Proteins placed by automatic annotation (unreviewed entries).

Member: molybdopterin molybdotransferase (EC 2.10.1.1). Genes: FCH28_36965 (A0A4U0MLD0), FCH28_22730 (A0A4U0N977)
  adenylyl-molybdopterin + molybdate = Mo-molybdopterin + AMP + H(+) [RHEA:35047]
Member: GTP 3',8-cyclase (EC 4.1.99.22). Genes: moaA (FCH28_22165, A0A4U0NMC9)
  GTP + AH2 + S-adenosyl-L-methionine = (8S)-3',8-cyclo-7,8-dihydroguanosine 5'-triphosphate + 5'-deoxyadenosine + L-methionine + A + H(+) [RHEA:49576]
Member: cyclic pyranopterin monophosphate synthase (EC 4.6.1.17). Genes: moaC (FCH28_36970, A0A4U0MLU3)
  (8S)-3',8-cyclo-7,8-dihydroguanosine 5'-triphosphate = cyclic pyranopterin phosphate + diphosphate [RHEA:49580]
Other members. Genes: FCH28_36975 (A0A4U0MLI8)

Pathway: molybdopterin biosynthesis (cofactor biosynthesis) in Streptomyces piniterrae.
